Pyruvate fermentation to lactate in Salinisphaera shabanensis E1L3A

Class: Fermentation. Proteins placed by automatic annotation (unreviewed entries).

Sub-pathway: (S)-lactate from pyruvate
Step 1 of 1: L-lactate dehydrogenase (EC 1.1.1.27). Genes: ldh2 (SSPSH_001502, U2FTZ3)
  (S)-lactate + NAD(+) = pyruvate + NADH + H(+) [RHEA:23444]
